Flowering under drought stress

Organism: Arachis duranensis
Source: Plant Reactome R-ADU-9928785

Inferred computationally, by protein orthology, from the curated rice pathway; names of forms and residue numbers follow that pathway's proteins.

Part of: Responses to stimuli: abiotic stimuli and stresses
Contains the pathways:
- Severe drought
- Mild drought

Members (sub-pathways included) (29): Aradu.1I7E9, Aradu.32WCY, Aradu.43J56, Aradu.44JDK, Aradu.5RF5F, Aradu.61FJ2, Aradu.80YRY, Aradu.9FL9L, Aradu.A4ISL, Aradu.A9H9T, Aradu.C0RFP, Aradu.EG2K3, Aradu.EHZ9Y, Aradu.G7CKS, Aradu.JE2H0, Aradu.NG7DJ, Aradu.NM9RP, Aradu.P7QP3, Aradu.Q5JK4, Aradu.RJP5K, Aradu.S156I, Aradu.S4CJ2, Aradu.T66QJ, Aradu.V81ZJ, Aradu.V9D7S, Aradu.XP644, Aradu.XV2LW, Aradu.YY72S, Aradu.Z156R